Urea cycle in Plasmopara halstedii

Class: Nitrogen metabolism. Proteins placed by automatic annotation (unreviewed entries).

Sub-pathway: L-ornithine and urea from L-arginine
Step 1 of 1: arginase (EC 3.5.3.1). Genes: A0A0P1AMA2
  L-arginine + H2O = urea + L-ornithine [RHEA:20569]
